Pyruvate fermentation in Acholeplasma brassicae

Class: Fermentation. Proteins placed by automatic annotation (unreviewed entries).

Sub-pathway: formate from pyruvate
Step 1 of 1: formate C-acetyltransferase (EC 2.3.1.54). Genes: pfl (BN85301850, U4KMD5)
  formate + acetyl-CoA = pyruvate + CoA [RHEA:11844]
